# Carbon fixation pathways in prokaryotes - Fontisubflavum oceani
KEGG pathway rhoc00720
Organism: Fontisubflavum oceani (Prokaryotes > Bacteria > Alphaproteobacteria > Fontisubflavum)
Projected from a reference pathway through KEGG orthologs, so not all of it need apply to this organism.
Class: Metabolism > Energy metabolism

Carbon fixation is an important pathway for autotrophs living in various environments. Plants and cyanobacteria fix CO2 as organic compounds using solar energy mainly by the reductive pentose phosphate cycle (also called Calvin cycle, Calvin-Benson cycle, or Calvin-Benson-Bassham cycle). There are, at least, five additional carbon fixation pathways known to exist in autotrophic bacteria and archaea, which differ in reducing compounds, energy source, and oxygen sensitivity of enzymes. (i) The reductive citric acid cycle (Arnon-Buchanan cycle) is found in microaerophiles and anaerobes, such as green sulfur bacteria. In one complete turn of this cycle, four molecules of CO2 are fixed by the enzymes that are sensitive to oxygen, resulting in the production of one molecule of oxaloacetate, which is itself an intermediate of the cycle. (ii) The reductive acetyl-CoA pathway (Wood-Ljungdahl pathway) is found in strictly anaerobic bacteria and archaea (Proteobacteria, Planctomycetes, Spirochaetes, and Euryarchaeota), some of which are methane-forming. A bifunctional enzyme, carbon monoxide dehydrogenase/acetyl-CoA synthase, catalyzes the reactions from CO2 to CO and from CO2 to a methyl group, and then to generate acetyl-CoA. (iii) The 3-hydroxypropionate bicycle is found in some green non-sulphur bacteria of the family Chloroflexaceae. In one complete turn of this bicycle, three molecules of bicarbonate are converted into one molecule of pyruvate. In addition, this bicycle provides the secondary benefit of useful intermediates for biosynthesis: acetyl-CoA, glyoxylate, and succinyl-CoA. (iv) The hydroxypropionate-hydroxybutyrate cycle is found in aerobic Crenarchaeota, Acidianus, Metallosphaera, and Sulfolobales. Some of the intermediates and the carboxylation reactions are the same as in the 3-hydroxypropionate bicycle. One complete turn of this cycle generates two molecules of acetyl-CoA, one of which is reutilized in the the cycle and the other is removed for cell material biosynthesis. (v) The dicarboxylate-hydroxybutyrate cycle was named after its intermediates: succinate (a kind of dicarboxylate) and hydroxybutyrate. This cycle has been found only in Ignicoccus hospitals, a strictly anaerobic hyperthermophilic archaea. Recent genome study suggests that this cycle may exist in Desulfurococcales (to which Ignicoccus belongs) and Thermoproteales (a taxon close to the origin of archaea). The first half of the cycle, from acetyl-CoA to succinate-CoA, corresponds to the reductive citric acid cycle and the latter half of the cycle, from succinate-CoA to two molecules of acetyl-CoA, corresponds to the hydroxypropionate-hydroxybutyrate cycle.

Reductive citrate cycle (Arnon-Buchanan cycle) (module M00173, partly present)
1) Acetyl-CoA => Pyruvate. Reaction R01196 or R10866. No gene is listed for this step.
2) Pyruvate => Phosphoenolpyruvate. ATP + Pyruvate + H2O <=> AMP + Phosphoenolpyruvate + Orthophosphate (R00199, EC 2.7.9.2). Catalysed by pyruvate, water dikinase: ppsA (QTA57_17700). Alternatively: ATP + Pyruvate + Orthophosphate <=> AMP + Phosphoenolpyruvate + Diphosphate (R00206, EC 2.7.9.1). Catalysed by pyruvate, orthophosphate dikinase: QTA57_17055.
3) Phosphoenolpyruvate => Oxaloacetate. Reaction R00345. No gene is listed for this step.
- Alternative to steps 2-3: Pyruvate => Oxaloacetate. ATP + Pyruvate + HCO3- <=> ADP + Orthophosphate + Oxaloacetate (R00344, EC 6.4.1.1). Catalysed by pyruvate carboxylase: QTA57_17320.
4) Oxaloacetate => (S)-Malate. (S)-Malate + NAD+ <=> Oxaloacetate + NADH + H+ (R00342, EC 1.1.1.37). Catalysed by malate dehydrogenase: mdh (QTA57_01865).
5) (S)-Malate <=> Fumarate. (S)-Malate <=> Fumarate + H2O (R01082, EC 4.2.1.2). Catalysed by fumarate hydratase, class II: fumC (QTA57_14455).
6) Fumarate <=> Succinate. Quinone + Succinate <=> Hydroquinone + Fumarate (R02164, EC 1.3.5.1). Catalysed by succinate dehydrogenase iron-sulfur subunit: QTA57_01930; succinate dehydrogenase cytochrome b subunit: sdhC (QTA57_01900); succinate dehydrogenase membrane anchor subunit: sdhD (QTA57_01905).
7) Succinate => Succinyl-CoA. ATP + Succinate + CoA <=> ADP + Orthophosphate + Succinyl-CoA (R00405, EC 6.2.1.5). Catalysed by succinyl-CoA synthetase alpha subunit: sucD (QTA57_01845).
8) Succinyl-CoA => 2-Oxoglutarate. Reaction R01197. No gene is listed for this step.
9) 2-Oxoglutarate => Isocitrate. Isocitrate + NADP+ <=> 2-Oxoglutarate + CO2 + NADPH + H+ (R00267, EC 1.1.1.42). Catalysed by isocitrate dehydrogenase: QTA57_13110.
10) Isocitrate => cis-Aconitate. Isocitrate <=> cis-Aconitate + H2O (R01900, EC 4.2.1.3). Catalysed by aconitate hydratase: acnA (QTA57_16420).
11) cis-Aconitate => Citrate. Citrate <=> cis-Aconitate + H2O (R01325, EC 4.2.1.3). Catalysed by aconitate hydratase: acnA.
12) Citrate => (3S)-Citryl-CoA. Reaction R01322. No gene is listed for this step.
13) (3S)-Citryl-CoA => Oxaloacetate + Acetyl-CoA. Reaction R00354. No gene is listed for this step.

Further reactions
- Acetyl-CoA => Malonyl-CoA. ATP + Acetyl-CoA + HCO3- <=> ADP + Orthophosphate + Malonyl-CoA (R00742, EC 6.4.1.2). Catalysed by acetyl-CoA carboxylase, biotin carboxylase subunit: accC (QTA57_16970); acetyl-CoA carboxylase carboxyl transferase subunit alpha: QTA57_06900; acetyl-CoA carboxylase carboxyl transferase subunit beta: accD (QTA57_04700); acetyl-CoA carboxylase biotin carboxyl carrier protein: accB (QTA57_16965).
- (S)-Methylmalonyl-CoA => (R)-Methylmalonyl-CoA. (R)-Methylmalonyl-CoA <=> (S)-Methylmalonyl-CoA (R02765, EC 5.1.99.1). Catalysed by methylmalonyl-CoA/ethylmalonyl-CoA epimerase: mce (QTA57_09820), QTA57_11435.
- (R)-Methylmalonyl-CoA <=> Succinyl-CoA (R00833, EC 5.4.99.2). Catalysed by methylmalonyl-CoA mutase: scpA (QTA57_01010).
- L-Malyl-CoA <=> Acetyl-CoA + Glyoxylate (R00473, EC 4.1.3.24). Catalysed by malyl-CoA/(S)-citramalyl-CoA lyase: QTA57_06920.
- Propanoyl-CoA => L-erythro-3-Methylmalyl-CoA. Propanoyl-CoA + Glyoxylate <=> L-erythro-3-Methylmalyl-CoA (R00934, EC 4.1.3.24). Catalysed by malyl-CoA/(S)-citramalyl-CoA lyase: QTA57_06920.
- L-erythro-3-Methylmalyl-CoA => 2-Methylfumaryl-CoA. L-erythro-3-Methylmalyl-CoA <=> 2-Methylfumaryl-CoA + H2O (R05076, EC 4.2.1.148). Catalysed by 2-methylfumaryl-CoA hydratase: QTA57_01890.
- (3S)-Citramalyl-CoA <=> Acetyl-CoA + Pyruvate (R00237, EC 4.1.3.25). Catalysed by malyl-CoA/(S)-citramalyl-CoA lyase: QTA57_06920.
- Acetoacetyl-CoA => Acetyl-CoA. 2 Acetyl-CoA <=> CoA + Acetoacetyl-CoA (R00238, EC 2.3.1.9). Catalysed by acetyl-CoA C-acetyltransferase: QTA57_00585, QTA57_00605, QTA57_04095, QTA57_06795.
- 10-Formyltetrahydrofolate => 5,10-Methenyltetrahydrofolate. 5,10-Methenyltetrahydrofolate + H2O <=> 10-Formyltetrahydrofolate + H+ (R01655, EC 3.5.4.9). Catalysed by methylenetetrahydrofolate dehydrogenase (NADP+) / methenyltetrahydrofolate cyclohydrolase: folD (QTA57_01305).
- 5,10-Methenyltetrahydrofolate => 5,10-Methylenetetrahydrofolate. 5,10-Methylenetetrahydrofolate + NADP+ <=> 5,10-Methenyltetrahydrofolate + NADPH (R01220, EC 1.5.1.5). Catalysed by methylenetetrahydrofolate dehydrogenase (NADP+) / methenyltetrahydrofolate cyclohydrolase: folD.
- 5,10-Methylenetetrahydrofolate => 5-Methyltetrahydrofolate. 5-Methyltetrahydrofolate + NAD+ <=> 5,10-Methylenetetrahydrofolate + NADH + H+ (R07168, EC 1.5.1.54). Catalysed by methylenetetrahydrofolate reductase (NADH): metF (QTA57_02450), QTA57_13030.
- Acetate => Acetyl-CoA. ATP + Acetate + CoA <=> AMP + Diphosphate + Acetyl-CoA (R00235, EC 6.2.1.1). Catalysed by acetyl-CoA synthetase: acsA (QTA57_14175).
